Organism: Coffea canephora
Source: MapMan bin assignment (PLAZA 5.0)

Genes assigned to this bin (1):
- Cc06_g15310

MapMan bin: Vesicle trafficking > post-Golgi trafficking > target membrane fusion > membrane fusion complexes > R-type SNARE longin components > YKT6-group component
Identifier: 22.3.5.1.5.2
Parent bin: Vesicle trafficking > post-Golgi trafficking > target membrane fusion > membrane fusion complexes > R-type SNARE longin components
